Organism: Zea mays
Source: MapMan bin assignment (PLAZA 5.0)

Genes assigned to this bin (5):
LOC103654551, LOC100284071, LOC100285200, LOC100193702, LOC541998

MapMan bin: Solute transport > carrier-mediated transport > APC superfamily > AAAP family > auxin transporter (AUX/LAX)
Identifier: 24.2.3.4.5
Parent bin: Solute transport > carrier-mediated transport > APC superfamily > AAAP family
